UDP-alpha-D-glucuronate biosynthesis in Caballeronia sordidicola

Class: Nucleotide-sugar biosynthesis. Proteins placed by automatic annotation (unreviewed entries).

Sub-pathway: UDP-alpha-D-glucuronate from UDP-alpha-D-glucose
Step 1 of 1: UDP-glucose 6-dehydrogenase (EC 1.1.1.22). Genes: AWB64_02926 (A0A158GJ66), AWB64_03658 (A0A158GVU9), BSU04_27725 (A0A226WXE2), PAMC26510_18370 (A0A242MPJ2)
  UDP-alpha-D-glucose + 2 NAD(+) + H2O = UDP-alpha-D-glucuronate + 2 NADH + 3 H(+) [RHEA:23596]
